Pathway: Thiamine metabolism - Yoonia rhodophyticola
KEGG pathway yrh00730
Organism: Yoonia rhodophyticola (Prokaryotes > Bacteria > Alphaproteobacteria > Yoonia)
Derived from the reference map by orthology, which does not show that the pathway is active here.
Only part of this genome's gene assignments is listed here.
Class: Metabolism > Metabolism of cofactors and vitamins

[Reactions]
4-Amino-2-methyl-5-(phosphooxymethyl)pyrimidine => 4-Amino-5-hydroxymethyl-2-methylpyrimidine diphosphate. ATP + 4-Amino-2-methyl-5-(phosphooxymethyl)pyrimidine <=> ADP + 4-Amino-5-hydroxymethyl-2-methylpyrimidine diphosphate (R04509, EC 2.7.4.7). Catalysed by hydroxymethylpyrimidine/phosphomethylpyrimidine kinase: thiD (AABB31_15260).
Thiamin monophosphate => Thiamine. Thiamin monophosphate + H2O <=> Thiamine + Orthophosphate (R02135, EC 3.1.3.100). Catalysed by ribosome biogenesis GTPase / thiamine phosphate phosphatase: rsgA (AABB31_09785).
4-Amino-5-hydroxymethyl-2-methylpyrimidine => 4-Amino-2-methyl-5-(phosphooxymethyl)pyrimidine. ATP + 4-Amino-5-hydroxymethyl-2-methylpyrimidine <=> ADP + 4-Amino-2-methyl-5-(phosphooxymethyl)pyrimidine (R03471, EC 2.7.1.49). Catalysed by hydroxymethylpyrimidine/phosphomethylpyrimidine kinase: thiD.
Thiamin diphosphate => Thiamin monophosphate. Thiamin diphosphate + H2O <=> Thiamin monophosphate + Orthophosphate (R00615, EC 3.6.1.-). Catalysed by ribosome biogenesis GTPase / thiamine phosphate phosphatase: rsgA.
Thiamine => 4-Amino-5-hydroxymethyl-2-methylpyrimidine + 5-(2-Hydroxyethyl)-4-methylthiazole. Thiamine + H2O <=> 4-Amino-5-hydroxymethyl-2-methylpyrimidine + 5-(2-Hydroxyethyl)-4-methylthiazole + H+ (R02133, EC 3.5.99.2). Catalysed by thiaminase (transcriptional activator TenA): tenA (AABB31_15295).
4-Amino-5-aminomethyl-2-methylpyrimidine => 4-Amino-5-hydroxymethyl-2-methylpyrimidine. 4-Amino-5-aminomethyl-2-methylpyrimidine + H2O <=> 4-Amino-5-hydroxymethyl-2-methylpyrimidine + Ammonia (R09993, EC 3.5.99.2). Catalysed by thiaminase (transcriptional activator TenA): tenA.
D-Glyceraldehyde 3-phosphate + Pyruvate => 1-Deoxy-D-xylulose 5-phosphate. Pyruvate + D-Glyceraldehyde 3-phosphate <=> 1-Deoxy-D-xylulose 5-phosphate + CO2 (R05636, EC 2.2.1.7). Catalysed by 1-deoxy-D-xylulose-5-phosphate synthase: dxs (AABB31_03105), dxs (AABB31_03475).
